Pathway: Styrene degradation - Hafnia paralvei
KEGG pathway hpar00643
Organism: Hafnia paralvei (Prokaryotes > Bacteria > Enterobacteria > Hafnia)
Genes are placed on KEGG's reference pathway by orthology. The organism may not use every step.
Only part of this genome's gene assignments is listed here.
Class: Metabolism > Xenobiotics biodegradation and metabolism

Reactions
- Acrylamide => Acrylic acid. Acrylic acid + Ammonia <=> Acrylamide + H2O (R05551, EC 3.5.1.4). Catalysed by amidase: AL518_10260.
- Phenylacetaldehyde => Phenylacetic acid. Phenylacetaldehyde + NAD+ + H2O <=> Phenylacetic acid + NADH + H+ (R02536, EC 1.2.1.39). Catalysed by phenylacetaldehyde dehydrogenase: AL518_07335.
- 2-Phenylacetamide => Phenylacetic acid. 2-Phenylacetamide + H2O <=> Phenylacetic acid + Ammonia (R02540, EC 3.5.1.4). Catalysed by amidase: AL518_10260.
